UDP-N-acetyl-alpha-D-glucosamine biosynthesis in Haematospirillum jordaniae

Class: Nucleotide-sugar biosynthesis. Proteins placed by automatic annotation (unreviewed entries).

Sub-pathway: UDP-N-acetyl-alpha-D-glucosamine from N-acetyl-alpha-D-glucosamine 1-phosphate
Step 1 of 1: UDP-N-acetylglucosamine diphosphorylase (EC 2.7.7.23); glucosamine-1-phosphate N-acetyltransferase (EC 2.3.1.157). Genes: glmU (AY555_06990, A0A143DFV5)
  N-acetyl-alpha-D-glucosamine 1-phosphate + UTP + H(+) = UDP-N-acetyl-alpha-D-glucosamine + diphosphate [RHEA:13509]
  alpha-D-glucosamine 1-phosphate + acetyl-CoA = N-acetyl-alpha-D-glucosamine 1-phosphate + CoA + H(+) [RHEA:13725]
